MapMan bin: External stimuli response > symbiont > symbiosis signalling pathway > transcription factor (ERN1)
Species: Marchantia polymorpha
Database: MapMan bin assignment (PLAZA 5.0)
Identifier: 26.10.1.7
Parent bin: External stimuli response > symbiont > symbiosis signalling pathway

Genes assigned to this bin (1):
- Mapoly0038s0075
